DTMP biosynthesis via salvage pathway in Cedecea lapagei

Class: Pyrimidine metabolism. Proteins placed by automatic annotation (unreviewed entries).

Sub-pathway: dTMP from thymine
Step 1 of 2: thymidine phosphorylase (EC 2.4.2.4); pyrimidine-nucleoside phosphorylase (EC 2.4.2.2). Genes: deoA (NCTC11466_03931, A0A447V6U9)
  thymidine + phosphate = 2-deoxy-alpha-D-ribose 1-phosphate + thymine [RHEA:16037]
